CoA synthesis in Oligella urethralis DSM 7531
Subsystem of AGORA2 Oligella urethralis DSM 7531, a genome-scale metabolic model of Oligella urethralis DSM 7531, version 2.01. It holds 10 reactions and 8 genes.
Reactions are grouped by the subsystem they have in other AGORA2 strains.

- apoprotein + Coenzyme A -> acyl carrier protein + proton + adenosine 3,5-bismonophosphate(4-) in the cytoplasm. acyl-carrier protein synthase (EC 2.7.8.7), encoded by A3GA_RS0104660. MetaNetX MNXR81542.
- 3-methyl-2-oxobutanoate + Water + 5,10-Methylenetetrahydrofolate -> 2-Dehydropantoate + 5,6,7,8-Tetrahydrofolate in the cytoplasm. 3-methyl-2-oxobutanoate hydroxymethyltransferase (EC 2.1.2.11), encoded by A3GA_RS0109105. MetaNetX MNXR3626.
- 2-Dehydropantoate + proton + Nicotinamide adenine dinucleotide phosphate - reduced <-> Nicotinamide adenine dinucleotide phosphate + (R)-Pantoate in the cytoplasm. 2 dehydropantoate 2 reductase (EC 1.1.1.169), encoded by A3GA_RS0105905. MetaNetX MNXR1788.
- beta-alanine + ATP + (R)-Pantoate -> AMP + proton + (R)-Pantothenate + Diphosphate in the cytoplasm. pantothenate synthase (EC 6.3.2.1), encoded by A3GA_RS0108890. MetaNetX MNXR4088.
- ATP + (R)-Pantothenate -> D-4-Phosphopantothenate + ADP + proton in the cytoplasm. Pantothenate Kinase (EC 2.7.1.33), encoded by A3GA_RS0103220. Rhea 16376; KEGG R03018; MetaNetX MNXR103050.
- D-4-Phosphopantothenate + ATP + L-cysteine -> N-((R)-4-Phosphopantothenoyl)-L-cysteine + AMP + proton + Diphosphate in the cytoplasm. Phosphopantothenate-Cysteine Ligase (EC 6.3.2.-, 6.3.2.5), encoded by A3GA_RS0102125. Rhea 25159; KEGG R04230; MetaNetX MNXR103120.
- N-((R)-4-Phosphopantothenoyl)-L-cysteine + proton -> Carbon dioxide + Pantetheine 4-phosphate in the cytoplasm. Phosphopantothenoylcysteine Decarboxylase (EC 4.1.1.36), encoded by A3GA_RS0102125 and A3GA_RS0102125. Rhea 16796; KEGG R03269; MetaNetX MNXR103098.
- ATP + proton + Pantetheine 4-phosphate -> Dephospho-CoA + Diphosphate in the cytoplasm. Phosphopantetheine Adenylyltransferase (Ec 2.7.7.3), encoded by A3GA_RS0102650. MetaNetX MNXR4514.
- ATP + Dephospho-CoA -> ADP + Coenzyme A + proton in the cytoplasm. Dephospho Coenzyme A Kinase (EC 2.7.1.24), encoded by A3GA_RS0103155. Rhea 18248; KEGG R00130; MetaNetX MNXR97762.
- D-4-Phosphopantothenate + CTP + L-cysteine -> N-((R)-4-Phosphopantothenoyl)-L-cysteine + CMP + proton + Diphosphate in the cytoplasm. (R)-4-Phosphopantothenate:L-Cysteine Ligase Ec:6.3.2.5, encoded by A3GA_RS0102125. MetaNetX MNXR4400.